nonaprenyl diphosphate biosynthesis II

Organism: Zea mays M162W
Source: MaizeGDB_E2P2_M162W E2P2 pathway table (computationally predicted pathway/genome database)

Identifier: PWY-6520
Synonyms: solanesyl diphosphate biosynthesis; solanesyl pyrophosphate biosynthesis
Pathway class: Polyprenyl Biosynthesis
Linked pathways: (2E,6E)-farnesyl diphosphate -> trans, trans-farnesyl diphosphate biosynthesis
Evidence in the reference record: computational

Summary (from the reference record of this pathway):
Isoprenoids are among the most diverse and widely distributed natural compounds. They include both essential products (sterols, quinones, prenylated proteins, chlorophylls) and secondary metabolites (plant terpenoids and hormones) [PMID 15024605]. In this pathway all-trans-geranyl-geranyl diphosphate and multiple units of isopentenyl diphosphate (IPP) undergo a series of polymerizations to form a polyisoprenoid chain of nine units, known as all-trans-nonaprenyl diphosphate or solanesyl diphosphate. In most organisms, the enzyme that adds the isoprenyl units to form all-trans-nonaprenyl diphosphate prefers geranyl diphosphate, as described in nonaprenyl diphosphate biosynthesis I. However, the enzymes found in Arabidopsis thaliana were shown to prefer all-trans-geranyl-geranyl diphosphate [PMID 12437513]. Additional isoprenoid units are added to a maximal length that is determined by the specific synthase. Most organisms generate polyprenyl chains of predominantly one length. Once completed, the polyprenyl chain is incorporated into other molecules, such as quinones. However, the enzyme that attaches the polyprenyl chain to the quinone precursor molecule does not have a preference towards a particular length. Thus, the length of the polyprenyl chain in the mature quinone molecule is determined by the predominant polyprenyl diphosphate synthase enzyme of the organism. Quinones with nine isoprenyl units in the side chains are very common. They are the predominant form of plastoquinones, found in green plants and cyanobacteria, and are the major quinones in some large Gram-negative and Gram-positive genera, including the Pseudomonads and the Streptococci. Nine-isoprenyl quinones are also found in many animals, including the rat. Arabidopsis thaliana col possesses two alleles of solanesyl diphosphate synthases - SPS2 supplies the precursor of the plastoquinone side-chain, while SPS1 contributes to the biosynthesis of the ubiquinone side-chain [PMID 15784989]. A third view of the pathway (PWY-5805-ARA) shows FPP as the starting compound and explicitly depicts the intermediate compounds.

Steps:
1. geranylgeranyl diphosphate + 5 3-methylbut-3-en-1-yl diphosphate => all-trans-nonaprenyl diphosphate + 5 diphosphate (EC 2.5.1.85; RXN-11486)
   enzyme: all-trans-nonaprenyl-diphosphate synthase [geranylgeranyl-diphosphate specific], encoded by Zm00033ab314930

Genes (1): Zm00033ab314930
